Organism: Cavia porcellus. Proteins placed by automatic annotation (unreviewed entries).

Sub-pathway: S-adenosyl-L-methionine from L-methionine
Step 1 of 1: methionine adenosyltransferase (EC 2.5.1.6). Genes: Mat1a (H0VNS0), Mat2a (A0A286XTI6)
  L-methionine + ATP + H2O = S-adenosyl-L-methionine + phosphate + diphosphate [RHEA:21080]

Not placed at a step:
Other members. Genes: Mat2b (H0UXL3), Mat2a (A0A286XGN6)

Pathway: S-adenosyl-L-methionine biosynthesis (amino-acid biosynthesis) in Cavia porcellus.
